A KEGG organism pathway
Organism: Actinobacillus indolicus (Prokaryotes > Bacteria > other Gammaproteobacteria > Actinobacillus)
The steps and any description are KEGG's general ones. This genome's genes are matched to them by orthology.

Reaction sequence 1 (genes listed for only part of it)
1) Acetyl-CoA + Oxaloacetate <=> Citrate. Citrate + CoA <=> Acetyl-CoA + H2O + Oxaloacetate (R00351, EC 2.3.3.1). Catalysed by citrate synthase: EXH44_00400.
2) Citrate <=> cis-Aconitate. Citrate <=> cis-Aconitate + H2O (R01325, EC 4.2.1.3). Catalysed by aconitate hydratase 2 / 2-methylisocitrate dehydratase: acnB (EXH44_00405).
3) cis-Aconitate <=> Isocitrate. Isocitrate <=> cis-Aconitate + H2O (R01900, EC 4.2.1.3). Catalysed by aconitate hydratase 2 / 2-methylisocitrate dehydratase: acnB.
4) Isocitrate => Glyoxylate. Reaction R00479. No gene is listed for this step.
5) Acetyl-CoA + Glyoxylate => (S)-Malate. Reaction R00472 or R00473 then R10612. No gene is listed for this step.
6) (S)-Malate <=> Oxaloacetate. (S)-Malate + NAD+ <=> Oxaloacetate + NADH + H+ (R00342, EC 1.1.1.37). Catalysed by malate dehydrogenase: mdh (EXH44_02660).

Further reactions
* 2-Phosphoglycolate => Glycolate. 2-Phosphoglycolate + H2O <=> Glycolate + Orthophosphate (R01334, EC 3.1.3.18). Catalysed by phosphoglycolate phosphatase: EXH44_04215.
* Hydrogen peroxide => Oxygen. 2 Hydrogen peroxide <=> Oxygen + 2 H2O (R00009, EC 1.11.1.6). Catalysed by catalase: EXH44_08510.
* Glycine => L-Serine. 5,10-Methylenetetrahydrofolate + Glycine + H2O <=> Tetrahydrofolate + L-Serine (R00945, EC 2.1.2.1). Catalysed by glycine hydroxymethyltransferase: EXH44_10620.
* Hydroxypyruvate => D-Glycerate. D-Glycerate + NAD+ <=> Hydroxypyruvate + NADH + H+ (R01388, EC 1.1.1.29). Catalysed by glycerate dehydrogenase: EXH44_08065.
* Glycine => Ammonia. Glycine + Tetrahydrofolate + NAD+ <=> 5,10-Methylenetetrahydrofolate + Ammonia + CO2 + NADH + H+ (R01221, EC 1.4.1.27). Catalysed by dihydrolipoyl dehydrogenase: lpdA (EXH44_00145).
* Formate <=> CO2. Formate + NAD+ <=> H+ + CO2 + NADH (R00519, EC 1.17.1.9). Catalysed by formate dehydrogenase major subunit: fdnG (EXH44_00385), EXH44_00390; formate dehydrogenase iron-sulfur subunit: fdxH (EXH44_00380); formate dehydrogenase subunit gamma: EXH44_00375.
* Glycolaldehyde <=> Glycolate. Glycolaldehyde + NAD+ + H2O <=> Glycolate + NADH + H+ (R01333, EC 1.2.1.21). Catalysed by lactaldehyde dehydrogenase / glycolaldehyde dehydrogenase: aldA (EXH44_05490).
* Glycolate <=> Glyoxylate. Glycolate + NAD+ <=> Glyoxylate + NADH + H+ (R00717, EC 1.1.1.29). Catalysed by glycerate dehydrogenase: EXH44_08065.
* L-Glutamate => L-Glutamine. ATP + L-Glutamate + Ammonia <=> ADP + Orthophosphate + L-Glutamine (R00253, EC 6.3.1.2). Catalysed by glutamine synthetase: glnA (EXH44_02880).
* D-Glycerate => 2-Phospho-D-glycerate. D-Glycerate + ATP <=> 2-Phospho-D-glycerate + ADP (R08572, EC 2.7.1.165). Catalysed by glycerate 2-kinase: EXH44_09220.
* Acetate => Acetyl-CoA. ATP + Acetate + CoA <=> AMP + Diphosphate + Acetyl-CoA (R00235, EC 6.2.1.1). Catalysed by acetyl-CoA synthetase: acs (EXH44_06590).
* N-Formylderivatives => Formate. 10-Formyltetrahydrofolate + H2O <=> Formate + Tetrahydrofolate (R00944, EC 3.5.1.10). Catalysed by formyltetrahydrofolate deformylase: purU (EXH44_09540).
* Ethylene glycol <=> Glycolaldehyde. Ethylene glycol + NAD+ <=> Glycolaldehyde + NADH + H+ (R01781, EC 1.1.1.77). Catalysed by lactaldehyde reductase: fucO (EXH44_05485).

This pathway is Glyoxylate and dicarboxylate metabolism - Actinobacillus indolicus.
KEGG pathway aio00630
Class: Metabolism > Carbohydrate metabolism
